DNA replication in Brevibacterium casei S18

Class: Genetic information processing. Proteins placed by automatic annotation (unreviewed entries).

Member: ribonucleoside-diphosphate reductase (EC 1.17.4.1). Genes: C272_12196 (K9AG88), nrdF (C272_12191, K9AUR6)
  a 2'-deoxyribonucleoside 5'-diphosphate + [thioredoxin]-disulfide + H2O = a ribonucleoside 5'-diphosphate + [thioredoxin]-dithiol [RHEA:23252]
